A KEGG organism pathway
Organism: Streptomyces dengpaensis (Prokaryotes > Bacteria > Actinomycetota > Streptomyces)
Derived from the reference map by orthology, which does not show that the pathway is active here.

[Reaction sequence 1]
Step 1: L-Aspartate => 4-Phospho-L-aspartate. ATP + L-Aspartate <=> ADP + 4-Phospho-L-aspartate (R00480, EC 2.7.2.4). Catalysed by aspartate kinase: C4B68_18470.
Step 2: 4-Phospho-L-aspartate => L-Aspartate 4-semialdehyde. L-Aspartate 4-semialdehyde + Orthophosphate + NADP+ <=> 4-Phospho-L-aspartate + NADPH + H+ (R02291, EC 1.2.1.11). Catalysed by aspartate-semialdehyde dehydrogenase: C4B68_18465, C4B68_26500.
Step 3: L-Aspartate 4-semialdehyde => (2S,4S)-4-Hydroxy-2,3,4,5-tetrahydrodipicolinate. L-Aspartate 4-semialdehyde + Pyruvate <=> (2S,4S)-4-Hydroxy-2,3,4,5-tetrahydrodipicolinate + H2O (R10147, EC 4.3.3.7). Catalysed by 4-hydroxy-tetrahydrodipicolinate synthase: C4B68_10610, C4B68_27205, dapA (C4B68_30855), C4B68_38335.
Step 4: (2S,4S)-4-Hydroxy-2,3,4,5-tetrahydrodipicolinate => 2,3,4,5-Tetrahydrodipicolinate. 2,3,4,5-Tetrahydrodipicolinate + NAD+ + H2O <=> (2S,4S)-4-Hydroxy-2,3,4,5-tetrahydrodipicolinate + NADH + H+ (R04198, EC 1.17.1.8). Catalysed by 4-hydroxy-tetrahydrodipicolinate reductase: C4B68_10635. Alternatively: 2,3,4,5-Tetrahydrodipicolinate + NADP+ + H2O <=> (2S,4S)-4-Hydroxy-2,3,4,5-tetrahydrodipicolinate + NADPH + H+ (R04199, EC 1.17.1.8). Catalysed by 4-hydroxy-tetrahydrodipicolinate reductase: C4B68_10635.
Step 5: 2,3,4,5-Tetrahydrodipicolinate => N-Succinyl-2-L-amino-6-oxoheptanedioate. Succinyl-CoA + 2,3,4,5-Tetrahydrodipicolinate + H2O <=> CoA + N-Succinyl-2-L-amino-6-oxoheptanedioate (R04365, EC 2.3.1.117). Catalysed by 2,3,4,5-tetrahydropyridine-2,6-dicarboxylate N-succinyltransferase: dapD (C4B68_30835).
Step 6: N-Succinyl-2-L-amino-6-oxoheptanedioate <=> N-Succinyl-LL-2,6-diaminoheptanedioate. N-Succinyl-LL-2,6-diaminoheptanedioate + 2-Oxoglutarate <=> N-Succinyl-2-L-amino-6-oxoheptanedioate + L-Glutamate (R04475, EC 2.6.1.17). Catalysed by acetylornithine/N-succinyldiaminopimelate aminotransferase: C4B68_32980; N-succinyldiaminopimelate aminotransferase: C4B68_18630.
Step 7: N-Succinyl-LL-2,6-diaminoheptanedioate => LL-2,6-Diaminoheptanedioate. N-Succinyl-LL-2,6-diaminoheptanedioate + H2O <=> Succinate + LL-2,6-Diaminoheptanedioate (R02734, EC 3.5.1.18). Catalysed by succinyl-diaminopimelate desuccinylase: C4B68_00870, C4B68_13885.
Step 8: LL-2,6-Diaminoheptanedioate <=> meso-2,6-Diaminoheptanedioate (R02735, EC 5.1.1.7). Catalysed by diaminopimelate epimerase: C4B68_10360.
Step 9: meso-2,6-Diaminoheptanedioate => L-Lysine. meso-2,6-Diaminoheptanedioate <=> L-Lysine + CO2 (R00451, EC 4.1.1.20). Catalysed by diaminopimelate decarboxylase: lysA (C4B68_12540), C4B68_23900, C4B68_36870.

[Further reactions]
- 2-Oxoadipate <=> L-2-Aminoadipate. L-2-Aminoadipate + 2-Oxoglutarate <=> 2-Oxoadipate + L-Glutamate (R01939, EC 2.6.1.39). Catalysed by 2-aminoadipate transaminase: C4B68_40005.
- meso-2,6-Diaminoheptanedioate => UDP-N-acetylmuramoyl-L-alanyl-gamma-D-glutamyl-meso-2,6-diaminopimelate. ATP + UDP-N-acetylmuramoyl-L-alanyl-D-glutamate + meso-2,6-Diaminoheptanedioate <=> ADP + Orthophosphate + UDP-N-acetylmuramoyl-L-alanyl-gamma-D-glutamyl-meso-2,6-diaminopimelate (R02788, EC 6.3.2.13). Catalysed by UDP-N-acetylmuramoyl-L-alanyl-D-glutamate--2,6-diaminopimelate ligase: C4B68_29725.
- UDP-N-acetylmuramoyl-L-alanyl-gamma-D-glutamyl-meso-2,6-diaminopimelate => UDP-N-acetylmuramoyl-L-alanyl-D-glutamyl-6-carboxy-L-lysyl-D-alanyl-D-alanine. ATP + UDP-N-acetylmuramoyl-L-alanyl-gamma-D-glutamyl-meso-2,6-diaminopimelate + D-Alanyl-D-alanine <=> ADP + Orthophosphate + UDP-N-acetylmuramoyl-L-alanyl-D-glutamyl-6-carboxy-L-lysyl-D-alanyl-D-alanine (R04617, EC 6.3.2.10). Catalysed by UDP-N-acetylmuramoyl-tripeptide--D-alanyl-D-alanine ligase: C4B68_29730.
- L-Homoserine <=> L-Aspartate 4-semialdehyde. L-Homoserine + NAD+ <=> L-Aspartate 4-semialdehyde + NADH + H+ (R01773, EC 1.1.1.3). Catalysed by homoserine dehydrogenase: C4B68_12535.
- L-Homoserine <=> L-Aspartate 4-semialdehyde. L-Homoserine + NADP+ <=> L-Aspartate 4-semialdehyde + NADPH + H+ (R01775, EC 1.1.1.3). Catalysed by homoserine dehydrogenase: C4B68_12535.

The pathway described above: Lysine biosynthesis - Streptomyces dengpaensis
KEGG pathway sdx00300
Class: Metabolism > Amino acid metabolism

[Modules complete in this genome]
- Lysine biosynthesis, succinyl-DAP pathway, aspartate => lysine (M00016)
